Alanine, aspartate and glutamate metabolism - Nomia melanderi (Alkali bee)
KEGG pathway nmea00250
Organism: Nomia melanderi (Alkali bee) (Eukaryotes > Animals > Insects > Hymenoptera)
Projected from a reference pathway through KEGG orthologs, so not all of it need apply to this organism.
Class: Metabolism > Amino acid metabolism

[GABA (gamma-Aminobutyrate) shunt (module M00027, complete in this genome)]
Step 1: L-Glutamate => 4-Aminobutanoate. L-Glutamate <=> 4-Aminobutanoate + CO2 (R00261, EC 4.1.1.15). Catalysed by glutamate decarboxylase: Gad1 (116424843).
Step 2: 4-Aminobutanoate <=> Succinate semialdehyde. 4-Aminobutanoate + 2-Oxoglutarate <=> Succinate semialdehyde + L-Glutamate (R01648, EC 2.6.1.19). Catalysed by 4-aminobutyrate aminotransferase / (S)-3-amino-2-methylpropionate transaminase: Gabat (116428989), 116433900.
Step 3: Succinate semialdehyde => Succinate. Succinate semialdehyde + NAD+ + H2O <=> Succinate + NADH + H+ (R00713, EC 1.2.1.24). Catalysed by succinate-semialdehyde dehydrogenase: Ssadh (116424068).

[Further reactions]
  L-Glutamate <=> Ammonia + 2-Oxoglutarate. L-Glutamate + NAD+ + H2O <=> 2-Oxoglutarate + Ammonia + NADH + H+ (R00243, EC 1.4.1.3). Catalysed by glutamate dehydrogenase (NAD(P)+): Gdh (116427185).
  L-Glutamine + 2-Oxoglutarate => L-Glutamate. 2 L-Glutamate + NAD+ <=> L-Glutamine + 2-Oxoglutarate + NADH + H+ (R00093, EC 1.4.1.14). Catalysed by glutamate synthase (NADH): 116432027.
  L-Glutamate <=> Ammonia + 2-Oxoglutarate. L-Glutamate + NADP+ + H2O <=> 2-Oxoglutarate + Ammonia + NADPH + H+ (R00248, EC 1.4.1.3). Catalysed by glutamate dehydrogenase (NAD(P)+): Gdh.
  L-Glutamate => L-Glutamine. ATP + L-Glutamate + Ammonia <=> ADP + Orthophosphate + L-Glutamine (R00253, EC 6.3.1.2). Catalysed by glutamine synthetase: Gs2 (116425517).
  L-Glutamine => Ammonia + L-Glutamate. L-Glutamine + H2O <=> L-Glutamate + Ammonia (R00256, EC 3.5.1.2, 6.3.5.5). Catalysed by glutaminase: GLS (116430822); carbamoyl-phosphate synthase / aspartate carbamoyltransferase / dihydroorotase: rudimentary (116428453).
  L-Glutamine => Carbamoyl phosphate. 2 ATP + L-Glutamine + HCO3- + H2O <=> 2 ADP + Orthophosphate + L-Glutamate + Carbamoyl phosphate (R00575, EC 6.3.5.5). Catalysed by carbamoyl-phosphate synthase / aspartate carbamoyltransferase / dihydroorotase: rudimentary.
  L-Glutamine => D-Glucosamine 6-phosphate. L-Glutamine + D-Fructose 6-phosphate <=> L-Glutamate + D-Glucosamine 6-phosphate (R00768, EC 2.6.1.16). Catalysed by glutamine---fructose-6-phosphate transaminase (isomerizing): Gfat2 (116432377).
  L-Glutamine => 5-Phosphoribosylamine. 5-Phosphoribosylamine + Diphosphate + L-Glutamate <=> L-Glutamine + 5-Phospho-alpha-D-ribose 1-diphosphate + H2O (R01072, EC 2.4.2.14). Catalysed by amidophosphoribosyltransferase: 116432022.
  (S)-1-Pyrroline-5-carboxylate <=> L-Glutamate. (S)-1-Pyrroline-5-carboxylate + NAD+ + 2 H2O <=> L-Glutamate + NADH + H+ (R00707, EC 1.2.1.88). Catalysed by 1-pyrroline-5-carboxylate dehydrogenase: P5CDh1 (116435056).
  (S)-1-Pyrroline-5-carboxylate <=> L-Glutamate. (S)-1-Pyrroline-5-carboxylate + NADP+ + 2 H2O <=> L-Glutamate + NADPH + H+ (R00708, EC 1.2.1.88). Catalysed by 1-pyrroline-5-carboxylate dehydrogenase: P5CDh1.
  L-Alanine <=> Pyruvate. L-Alanine + 2-Oxoglutarate <=> Pyruvate + L-Glutamate (R00258, EC 2.6.1.2). Catalysed by alanine transaminase: 116425870.
  L-Alanine => Pyruvate. L-Alanine + Glyoxylate <=> Pyruvate + Glycine (R00369, EC 2.6.1.44). Catalysed by alanine-glyoxylate transaminase / (R)-3-amino-2-methylpropionate-pyruvate transaminase: 116434807; alanine-glyoxylate transaminase / serine-glyoxylate transaminase / serine-pyruvate transaminase: Agxt (116430428).
  L-Aspartate <=> Oxaloacetate. L-Aspartate + 2-Oxoglutarate <=> Oxaloacetate + L-Glutamate (R00355, EC 2.6.1.1). Catalysed by aspartate aminotransferase, cytoplasmic: Got1 (116431427); aspartate aminotransferase, mitochondrial: Got2 (116427737).
  D-Aspartate => Oxaloacetate. D-Aspartate + H2O + Oxygen <=> Oxaloacetate + Ammonia + Hydrogen peroxide (R00359, EC 1.4.3.1). Catalysed by D-aspartate oxidase: Daao1 (116424719).
  L-Asparagine => L-Aspartate. L-Asparagine + H2O <=> L-Aspartate + Ammonia (R00485, EC 3.5.1.1). Catalysed by L-asparaginase / beta-aspartyl-peptidase: 116433499.
  L-Aspartate <=> L-Asparagine. ATP + L-Aspartate + L-Glutamine + H2O <=> AMP + Diphosphate + L-Asparagine + L-Glutamate (R00578, EC 6.3.5.4). Catalysed by asparagine synthase (glutamine-hydrolysing): AsnS (116434002).
  L-Aspartate => N6-(1,2-Dicarboxyethyl)-AMP. GTP + IMP + L-Aspartate <=> GDP + Orthophosphate + N6-(1,2-Dicarboxyethyl)-AMP (R01135, EC 6.3.4.4). Catalysed by adenylosuccinate synthase: Adss (116431846).
  N6-(1,2-Dicarboxyethyl)-AMP => Fumarate. N6-(1,2-Dicarboxyethyl)-AMP <=> Fumarate + AMP (R01083, EC 4.3.2.2). Catalysed by adenylosuccinate lyase: Adsl (116429140).
  L-Aspartate => N-Carbamoyl-L-aspartate. Carbamoyl phosphate + L-Aspartate <=> Orthophosphate + N-Carbamoyl-L-aspartate (R01397, EC 2.1.3.2). Catalysed by carbamoyl-phosphate synthase / aspartate carbamoyltransferase / dihydroorotase: rudimentary.
  L-Aspartate => N-(L-Arginino)succinate. ATP + L-Citrulline + L-Aspartate <=> AMP + Diphosphate + N-(L-Arginino)succinate (R01954, EC 6.3.4.5). Catalysed by argininosuccinate synthase: Ass (116428869).
  N-(L-Arginino)succinate => Fumarate. N-(L-Arginino)succinate <=> Fumarate + L-Arginine (R01086, EC 4.3.2.1). Catalysed by argininosuccinate lyase: Argl (116424220).

[Modules complete in this genome]
  GABA (gamma-Aminobutyrate) shunt (M00027)
